OGLUM07G06400 targets (part 5 of 7)
Oryza glumaepatula, PlantRegMap

Method: promoter scan with the factor's binding motif, no further support

Genes with the motif in their promoter, continued:
OGLUM03G25720, OGLUM05G23600, OGLUM12G04830, OGLUM02G35110, OGLUM01G36410, OGLUM10G05020, OGLUM12G13670, OGLUM09G00780, OGLUM01G42870, OGLUM09G17280, OGLUM10G12770, OGLUM08G17160, OGLUM01G17460, OGLUM02G03120, OGLUM06G01900, OGLUM11G18140, OGLUM01G40560, OGLUM03G37430, OGLUM05G05880, OGLUM07G21840, OGLUM08G22140, OGLUM02G20350, OGLUM07G05820, OGLUM11G02640, OGLUM01G49670,
OGLUM10G12530, OGLUM02G31300, OGLUM06G18410, OGLUM08G14170, OGLUM01G09110, OGLUM05G21660, OGLUM03G29770, OGLUM01G01110, OGLUM08G07490, OGLUM01G34950, OGLUM03G08130, OGLUM01G30950, OGLUM07G15330, OGLUM01G46470, OGLUM01G18190, OGLUM12G17580, OGLUM11G10180, OGLUM07G19990, OGLUM05G00910, OGLUM05G11300, OGLUM12G20670, OGLUM03G07730, OGLUM05G03140, OGLUM02G29570, OGLUM03G17400,
OGLUM01G18650, OGLUM03G07080, OGLUM09G10900, OGLUM09G19860, OGLUM06G26890, OGLUM11G16910, OGLUM11G19110, OGLUM12G16370, OGLUM01G40300, OGLUM08G15760, OGLUM04G04070, OGLUM04G03700, OGLUM04G17820, OGLUM04G21980, OGLUM12G15130, OGLUM10G12220, OGLUM06G18960, OGLUM01G45520, OGLUM07G14440, OGLUM05G25840, OGLUM07G10650, OGLUM01G20820, OGLUM02G14350, OGLUM07G08020, OGLUM03G36770,
OGLUM07G16940, OGLUM06G11020, OGLUM06G25600, OGLUM05G00180, OGLUM01G29270, OGLUM03G15150, OGLUM02G07970, OGLUM06G08700, OGLUM05G24970, OGLUM05G26380, OGLUM03G28600, OGLUM11G04490, OGLUM02G08360, OGLUM03G39090, OGLUM12G06910, OGLUM06G25340, OGLUM05G13280, OGLUM05G19940, OGLUM06G11620, OGLUM07G10050, OGLUM01G16980, OGLUM08G15860, OGLUM07G15460, OGLUM08G17510, OGLUM07G14250,
OGLUM03G19690, OGLUM02G00600, OGLUM09G18680, OGLUM11G00430, OGLUM01G12360, OGLUM02G03770, OGLUM05G00100, OGLUM02G18760, OGLUM11G07560, OGLUM01G01550, EPlOGLuG00000003405, OGLUM03G29660, OGLUM04G15140, OGLUM12G20260, OGLUM10G18790, OGLUM07G20340, OGLUM11G05490, OGLUM10G08840, OGLUM01G07810, OGLUM05G06820, OGLUM03G00830, OGLUM11G01880, OGLUM05G05890, OGLUM10G13680, OGLUM06G10740,
OGLUM08G05380, OGLUM06G00850, OGLUM06G03390, OGLUM01G33620, OGLUM03G32070, OGLUM01G03940, OGLUM06G20700, OGLUM07G08130, OGLUM01G24360, OGLUM12G01470, OGLUM10G07070, OGLUM01G08560, OGLUM01G06850, OGLUM07G25160, OGLUM08G05790, OGLUM05G21060, OGLUM05G11650, OGLUM02G07580, OGLUM12G20650, OGLUM04G23650, OGLUM04G02430, OGLUM06G14370, OGLUM01G15800, OGLUM05G03630, OGLUM05G18100,
OGLUM08G01270, OGLUM01G27700, OGLUM02G21440, OGLUM07G09140, OGLUM01G10210, OGLUM09G15190, OGLUM08G01820, OGLUM07G11020, OGLUM04G28630, OGLUM01G26630, OGLUM02G31470, OGLUM01G03710, OGLUM08G09130, OGLUM03G22690, OGLUM01G21120, OGLUM12G19120, OGLUM10G18130, OGLUM07G18030, OGLUM02G27730, OGLUM08G25100, OGLUM05G18740, OGLUM03G06710, OGLUM09G08660, EPlOGLuG00000002494, OGLUM07G21220,
OGLUM03G00120, OGLUM01G38310, OGLUM05G08150, OGLUM09G01780, OGLUM07G19180, OGLUM05G18550, OGLUM02G26690, OGLUM12G04230, OGLUM01G10860, OGLUM05G05970, OGLUM05G18430, OGLUM10G03550, OGLUM01G36480, OGLUM06G06560, OGLUM09G08710, OGLUM02G36680, OGLUM01G00620, OGLUM04G22970, OGLUM09G15640, OGLUM08G18720, OGLUM03G25570, OGLUM11G20560, OGLUM06G28680, OGLUM02G17700, OGLUM03G20280,
OGLUM09G15120, OGLUM05G07960, OGLUM04G04430, OGLUM02G15670, OGLUM05G07870, OGLUM08G08460, OGLUM12G12070, OGLUM10G08710, OGLUM01G13060, OGLUM12G05400, EPlOGLuG00000003443, OGLUM01G18160, OGLUM05G24350, OGLUM12G07070, EPlOGLuG00000002208, OGLUM12G16810, OGLUM01G00540, OGLUM07G13140, OGLUM06G10940, OGLUM07G19730, OGLUM04G21540, OGLUM01G33940, EPlOGLuG00000002474, OGLUM05G03590, OGLUM11G18260,
OGLUM01G48480, OGLUM01G24720, OGLUM01G42280, OGLUM08G11160, OGLUM03G21590, OGLUM10G17920, OGLUM03G31180, OGLUM02G01600, OGLUM04G17020, OGLUM01G42130, OGLUM04G11670, OGLUM03G29310, OGLUM01G42410, OGLUM03G40230, OGLUM07G00650, OGLUM03G01080, OGLUM11G04610, OGLUM04G13270, OGLUM06G18360, OGLUM07G16150, OGLUM04G16450, OGLUM01G47320, OGLUM03G27350, OGLUM04G15310, OGLUM09G02450,
OGLUM12G05460, OGLUM06G24330, OGLUM01G44930, OGLUM02G03630, OGLUM06G12640, OGLUM01G09860, OGLUM06G09110, OGLUM08G16970, OGLUM05G13990, OGLUM12G06980, OGLUM02G18690, OGLUM05G17240, OGLUM02G23870, OGLUM11G17340, OGLUM01G28230, OGLUM12G04600, OGLUM03G08640, EPlOGLuG00000001607, OGLUM01G15000, EPlOGLuG00000000022, OGLUM02G03360, OGLUM02G32150, OGLUM09G20210, OGLUM03G38500, OGLUM03G29070,
OGLUM03G07360, OGLUM06G28140, OGLUM01G25190, OGLUM04G13970, EPlOGLuG00000002789, OGLUM02G12910, OGLUM06G15210, OGLUM01G35620, OGLUM02G03030, OGLUM01G16810, OGLUM05G10800, OGLUM03G31980, OGLUM10G15750, OGLUM12G15920, OGLUM09G04080, OGLUM07G20420, OGLUM01G37230, OGLUM04G16310, OGLUM11G20090, OGLUM06G08490, OGLUM03G14840, OGLUM01G36650, OGLUM01G25790, OGLUM05G13200, OGLUM01G15870,
OGLUM06G01590, OGLUM06G01830, OGLUM06G29600, OGLUM02G17950, OGLUM03G19600, OGLUM09G13830, OGLUM02G31920, OGLUM12G18390, OGLUM05G29200, OGLUM11G21690, OGLUM09G13820, OGLUM07G06350, OGLUM10G08300, OGLUM01G40320, OGLUM01G19520, OGLUM11G04670, OGLUM04G12190, OGLUM02G22470, OGLUM12G01920, OGLUM03G30120, OGLUM06G05200, OGLUM02G34820, OGLUM11G06560, OGLUM03G12640, OGLUM11G10210,
OGLUM03G05470, OGLUM01G04380, OGLUM01G47150, OGLUM05G02040, OGLUM08G03580, OGLUM07G03460, OGLUM01G27410, OGLUM05G13520, OGLUM03G35820, OGLUM02G22610, OGLUM08G18290, OGLUM01G11910, OGLUM03G19070, OGLUM03G06880, OGLUM10G02700, OGLUM12G12760, OGLUM09G20590, OGLUM06G13980, OGLUM08G04600, OGLUM01G28070, OGLUM05G11460, OGLUM05G16250, OGLUM05G13410, OGLUM02G34390, OGLUM02G25830,
OGLUM06G29090, OGLUM06G08310, OGLUM05G08500, OGLUM04G30020, OGLUM10G16940, OGLUM01G24460, OGLUM01G27230, OGLUM11G15440, OGLUM03G00010, OGLUM04G25810, OGLUM07G24740, OGLUM08G15740, OGLUM04G06420, OGLUM03G07580, OGLUM05G19450, OGLUM07G24260, EPlOGLuG00000002619, OGLUM02G00650, OGLUM01G21140, OGLUM07G23340, OGLUM06G01620, OGLUM05G10030, OGLUM09G15950, OGLUM03G16130, OGLUM01G13140,
OGLUM01G05540, OGLUM09G20760, OGLUM04G12710, OGLUM05G07640, OGLUM07G01210, OGLUM04G12200, OGLUM06G19910, OGLUM07G21480, OGLUM02G11900, OGLUM03G21900, OGLUM08G15800, OGLUM12G09700, OGLUM06G04580, OGLUM10G02430, OGLUM12G09150, OGLUM07G06040, OGLUM09G04340, EPlOGLuG00000002511, OGLUM01G11330, OGLUM04G09240, OGLUM06G12780, OGLUM02G29510, OGLUM03G27960, OGLUM10G13510, OGLUM03G22320,
OGLUM01G23470, OGLUM06G17910, OGLUM04G15890, OGLUM11G04630, OGLUM08G15500, OGLUM12G21220, OGLUM01G22650, OGLUM01G27200, OGLUM07G16890, OGLUM11G16060, OGLUM11G22970, OGLUM03G22120, OGLUM02G33210, OGLUM04G28430, OGLUM07G00150, OGLUM10G15330, OGLUM12G14810, OGLUM07G01900, OGLUM02G11140, OGLUM04G13780, OGLUM03G05820, OGLUM08G09870, OGLUM03G17270, OGLUM01G37910, OGLUM01G08310,
OGLUM07G21380, OGLUM07G16260, OGLUM12G20890, OGLUM06G22110, OGLUM12G21880, OGLUM04G22490, OGLUM06G02580, OGLUM02G37550, OGLUM04G02570, OGLUM08G05370, OGLUM02G19450, OGLUM05G01550, OGLUM09G09840, OGLUM03G24700, OGLUM04G24690, OGLUM01G44730, OGLUM05G20540, OGLUM06G03020, OGLUM06G24850, OGLUM01G06760, OGLUM11G08840, OGLUM08G06360, OGLUM12G01680, OGLUM07G07680, OGLUM11G14320,
EPlOGLuG00000000279, OGLUM07G09750, OGLUM02G09420, OGLUM09G12190, OGLUM04G26960, OGLUM12G02080, OGLUM03G36900, OGLUM05G11780, OGLUM09G16120, OGLUM04G06060, OGLUM07G09250, OGLUM04G06500, OGLUM11G05690, OGLUM02G27560, OGLUM09G03770, OGLUM11G01030, OGLUM07G16710, OGLUM07G26550, OGLUM09G00680, OGLUM04G06020, OGLUM07G17860, OGLUM09G19110, OGLUM07G00080, OGLUM12G19070, OGLUM01G03630,
OGLUM04G15550, OGLUM10G08680, OGLUM10G01830, OGLUM04G24620, OGLUM05G06550, OGLUM01G19230, OGLUM01G23110, OGLUM10G05640, OGLUM08G20370, OGLUM07G16440, OGLUM10G05770, OGLUM08G21420, OGLUM12G16830, OGLUM09G19790, OGLUM02G09480, OGLUM02G00130, OGLUM03G33120, OGLUM10G19340, EPlOGLuG00000002297, OGLUM01G11720, OGLUM03G00580, OGLUM02G28840, OGLUM03G30070, OGLUM01G35130, OGLUM01G18580,
OGLUM09G03180, OGLUM07G20370, OGLUM10G04570, OGLUM03G25050, OGLUM02G32590, OGLUM09G07660, OGLUM02G20470, OGLUM03G00480, OGLUM01G44970, OGLUM01G06180, OGLUM03G37570, OGLUM11G03950, OGLUM04G02400, OGLUM05G07390, OGLUM02G12940, OGLUM08G19230, OGLUM07G24560, OGLUM05G03650, OGLUM05G27540, OGLUM09G11770, OGLUM04G11850, OGLUM03G17730, OGLUM02G24630, OGLUM10G19170, OGLUM02G06300,
OGLUM02G08760, OGLUM10G10870, OGLUM07G00980, OGLUM05G20040, OGLUM06G19620, OGLUM02G03190, OGLUM04G30250, OGLUM10G08930, OGLUM09G20340, OGLUM10G19860, OGLUM03G05850, OGLUM01G43220, OGLUM12G11600, OGLUM11G13260, OGLUM11G16020, OGLUM09G16040, OGLUM11G03640, OGLUM11G10430, OGLUM01G39430, OGLUM08G14750, OGLUM10G13660, OGLUM03G40030, OGLUM03G31540, OGLUM09G19540, OGLUM01G27030,
OGLUM07G14740, OGLUM01G35550, OGLUM05G05020, OGLUM06G27070, EPlOGLuG00000003341, OGLUM08G19710, OGLUM04G19450, OGLUM11G13090, OGLUM02G03440, OGLUM05G15500, OGLUM07G01110, OGLUM04G01340, OGLUM03G06630, OGLUM10G11940, OGLUM06G03310, OGLUM03G33320, OGLUM03G11430, OGLUM02G35510, OGLUM09G06730, OGLUM02G02450, OGLUM09G03150, OGLUM10G08730, OGLUM12G15240, OGLUM10G06190, OGLUM05G00200,
OGLUM01G43020, OGLUM08G10170, OGLUM05G14340, OGLUM05G07080, OGLUM02G36700, OGLUM05G24750, OGLUM03G25730, OGLUM12G10430, OGLUM01G21160, OGLUM09G20920, OGLUM01G15120, OGLUM01G11740, OGLUM08G24810, OGLUM06G15420, OGLUM03G24630, OGLUM11G13840, OGLUM01G02770, OGLUM07G03470, OGLUM08G09960, OGLUM05G01170, OGLUM11G07970, OGLUM07G13800, OGLUM02G31750, OGLUM11G16100, OGLUM11G07190,
OGLUM06G24700, OGLUM01G43940, OGLUM10G15580, OGLUM09G13000, OGLUM05G22800, OGLUM10G04710, OGLUM04G13370, OGLUM08G00400, OGLUM05G26320, OGLUM03G38770, OGLUM01G42460, OGLUM05G06640, OGLUM08G02240, OGLUM04G05610, OGLUM07G26730, OGLUM10G19080, OGLUM01G26290, OGLUM05G06330, OGLUM07G00940, OGLUM02G08160, OGLUM01G27820, OGLUM09G05780, OGLUM01G44790, OGLUM04G00760, OGLUM02G00550,
OGLUM04G04910, OGLUM04G06910, OGLUM08G21990, OGLUM10G12200, OGLUM07G25120, OGLUM12G08790, OGLUM08G06310, OGLUM03G25460, OGLUM08G18030, OGLUM01G30700, OGLUM07G13910, OGLUM01G31010, OGLUM11G06010, OGLUM01G42220, OGLUM11G14490, OGLUM02G28570, OGLUM07G23080, OGLUM08G02400, OGLUM01G10810, OGLUM01G47470, OGLUM08G18130, OGLUM03G06370, OGLUM09G03550, OGLUM08G11230, OGLUM07G25960,
OGLUM01G48550, EPlOGLuG00000002272, OGLUM04G26830, OGLUM03G31610, OGLUM03G26550, OGLUM12G03000, OGLUM12G13930, OGLUM07G24820, OGLUM12G06600, OGLUM08G24570, OGLUM01G49860, OGLUM05G26040, OGLUM11G14710, OGLUM06G27740, OGLUM11G04620, OGLUM06G20570, OGLUM01G43400, OGLUM01G16300, OGLUM02G15190, OGLUM03G29570, OGLUM04G27370, OGLUM02G35890, OGLUM09G06030, OGLUM02G27130, OGLUM04G20050,
OGLUM12G01650, OGLUM02G02130, OGLUM08G00140, OGLUM04G13590, OGLUM06G26220, OGLUM05G04970, OGLUM11G07750, OGLUM07G20320, OGLUM02G24900, OGLUM05G05600, OGLUM06G04390, OGLUM02G30860, OGLUM05G03780, OGLUM02G08640, OGLUM12G01700, OGLUM01G42700, OGLUM07G10610, OGLUM11G20450, OGLUM03G16470, OGLUM07G17550, OGLUM06G18280, OGLUM06G21130, OGLUM11G03760, OGLUM05G16920, OGLUM04G02930,
OGLUM11G05520, OGLUM02G25670, OGLUM09G12450, OGLUM07G17890, OGLUM01G11130, OGLUM08G21320, OGLUM02G00370, OGLUM05G17110, OGLUM03G12550, OGLUM07G27240, OGLUM03G26570, OGLUM02G34400, OGLUM06G26150, OGLUM12G16230, OGLUM01G00030, OGLUM03G04190, OGLUM03G36600, OGLUM07G05240, OGLUM09G08960, OGLUM01G46800, OGLUM02G19940, OGLUM09G16780, OGLUM04G20010, OGLUM09G05300, OGLUM01G37050,
OGLUM02G07860, OGLUM01G46100, OGLUM10G07360, OGLUM03G37170, OGLUM12G00320, OGLUM07G10080, OGLUM03G11510, OGLUM02G39560, OGLUM05G16050, OGLUM12G06160, OGLUM03G32750, OGLUM03G36230, OGLUM06G08150, OGLUM08G19550, OGLUM02G21230, OGLUM10G00170, OGLUM05G02060, OGLUM06G27560, OGLUM05G06700, OGLUM02G00280, OGLUM04G26050, OGLUM09G00470, OGLUM07G04930, OGLUM12G13110, OGLUM09G20450,
OGLUM09G09810, OGLUM06G27450, OGLUM05G14010, OGLUM10G01310, OGLUM07G10390, OGLUM02G32960, OGLUM04G01880, OGLUM07G21470, OGLUM05G14900, OGLUM04G11220, OGLUM07G11770, OGLUM05G07940, OGLUM03G22500, OGLUM02G19580, OGLUM11G21580, OGLUM12G12680, OGLUM02G04380, OGLUM04G20090, EPlOGLuG00000000056, EPlOGLuG00000001181, OGLUM03G15810, OGLUM06G11050, OGLUM01G22970, OGLUM03G04870, OGLUM04G10700,
OGLUM05G06130, OGLUM03G07100, OGLUM04G18760, OGLUM08G07510, OGLUM02G22160, OGLUM03G19900, OGLUM08G07790, OGLUM07G02080, OGLUM04G18530, OGLUM06G13580, OGLUM02G12090, OGLUM04G12090, OGLUM01G08540, OGLUM01G24850, OGLUM04G04230, OGLUM07G21250, OGLUM10G12310, OGLUM01G07390, OGLUM05G06080, OGLUM03G07660, EPlOGLuG00000003152, OGLUM07G11800, OGLUM10G14240, OGLUM01G31990, OGLUM04G03460,
OGLUM08G04740, OGLUM03G28360, OGLUM03G07030, OGLUM01G07840, OGLUM01G05670, OGLUM01G25280, OGLUM04G05020, OGLUM06G12730, OGLUM01G04910, OGLUM08G01150, OGLUM10G16650, OGLUM08G22790, OGLUM09G05680, OGLUM12G14280, OGLUM06G23330, OGLUM08G19200, OGLUM03G37900, OGLUM05G12930, OGLUM07G04010, OGLUM02G10850, EPlOGLuG00000000747, OGLUM01G13090, OGLUM02G10990, OGLUM08G17600, OGLUM08G23060,
OGLUM02G03000, OGLUM06G12540, OGLUM11G09570, OGLUM06G18980, OGLUM01G00940, OGLUM11G05180, OGLUM09G06580, OGLUM01G27940, OGLUM07G27270, OGLUM02G37500, OGLUM05G13220, OGLUM08G22210, OGLUM12G10560, OGLUM01G20300, OGLUM01G14280, OGLUM03G17220, OGLUM03G24410, OGLUM08G19270, OGLUM01G35040, OGLUM02G27960, OGLUM08G04870, OGLUM07G03170, EPlOGLuG00000000586, OGLUM07G08180, OGLUM01G07080,
OGLUM08G21900, OGLUM11G16150, OGLUM03G25830, OGLUM09G18700, OGLUM06G06550, OGLUM03G17540, OGLUM05G13480, OGLUM02G08820, OGLUM10G16250, OGLUM02G02520, OGLUM03G38020, OGLUM07G16630, OGLUM07G07900, OGLUM06G28230, OGLUM03G06900, OGLUM01G45240, OGLUM12G13150, OGLUM01G19990, OGLUM08G06610, OGLUM06G07640, OGLUM10G14690, OGLUM01G33690, OGLUM03G30750, OGLUM07G17640, OGLUM06G24250,
OGLUM06G08730, OGLUM09G13430, OGLUM11G15150, OGLUM08G15430, OGLUM01G39130, EPlOGLuG00000000749, OGLUM12G18550, OGLUM05G15940, OGLUM05G13860, OGLUM04G17030, OGLUM06G25920, OGLUM03G21470, OGLUM04G05080, OGLUM07G10480, OGLUM03G00240, OGLUM01G45110, OGLUM02G27050, OGLUM01G21790, OGLUM07G02810, OGLUM09G08220, OGLUM03G13800, OGLUM03G40870, OGLUM06G24770, OGLUM09G03250, OGLUM06G02140,
OGLUM08G08380, OGLUM10G10800, OGLUM09G09870, OGLUM10G00500, OGLUM02G31500, OGLUM04G28140, OGLUM10G01480, OGLUM02G23110, OGLUM09G13550, OGLUM05G01860, OGLUM07G17810, OGLUM10G08080, OGLUM06G26830, OGLUM02G36930, OGLUM01G36060, OGLUM06G28970, OGLUM08G01320, OGLUM08G14990, OGLUM03G25580, OGLUM01G13120, OGLUM03G34710, OGLUM02G18570, OGLUM09G12870, OGLUM05G21880, OGLUM01G16340,
OGLUM02G03760, OGLUM05G28530, OGLUM04G04680, OGLUM01G14530, OGLUM04G07830, OGLUM03G18570, OGLUM10G03740, OGLUM05G19800, OGLUM08G23510, OGLUM08G09230, OGLUM03G07810, OGLUM08G03190, OGLUM01G12680, OGLUM02G11050, OGLUM03G36050, OGLUM08G10030, OGLUM01G34430, OGLUM03G07500, OGLUM09G18790, OGLUM01G37550, OGLUM03G12960, OGLUM03G39150, OGLUM09G01410, OGLUM09G20900, EPlOGLuG00000000549,
OGLUM07G01450, OGLUM05G01730, OGLUM03G11580, OGLUM03G26780, OGLUM12G20480, OGLUM02G14910, EPlOGLuG00000002262, OGLUM10G05800, OGLUM07G09200, OGLUM03G36820, OGLUM11G13410, OGLUM07G24180, OGLUM11G20460, OGLUM03G41050, OGLUM05G19320, OGLUM01G49650, OGLUM09G17680, OGLUM06G23170, OGLUM07G06060, OGLUM02G12500, OGLUM08G24640, OGLUM01G33330, OGLUM04G12870, OGLUM11G14450, OGLUM05G19350,
OGLUM05G19050, OGLUM02G09120, OGLUM05G21280, OGLUM09G11730, OGLUM12G08510, OGLUM03G05010, OGLUM09G14780, OGLUM01G13040, OGLUM08G18660, OGLUM02G13470, OGLUM12G12090, OGLUM02G13660, OGLUM02G18440, OGLUM10G08250, OGLUM06G14300, OGLUM12G20810, OGLUM10G12340, OGLUM01G45430, OGLUM12G15580, OGLUM07G11610, OGLUM03G29040, OGLUM11G06040, OGLUM05G25040, OGLUM03G18510, OGLUM06G26520,
OGLUM06G24820, OGLUM01G34010, OGLUM02G05510, EPlOGLuG00000000264, OGLUM08G19440, OGLUM03G14450, OGLUM03G16330, OGLUM11G15130, OGLUM02G04330, OGLUM06G14410, OGLUM02G37290, OGLUM12G01740, OGLUM03G03500, OGLUM08G19190, OGLUM01G26840, OGLUM10G15000, OGLUM09G17150, OGLUM04G24070, OGLUM04G01070, OGLUM04G30770, OGLUM12G05250, OGLUM01G28940, OGLUM02G10810, OGLUM11G07810, OGLUM07G07140,
OGLUM05G18520, OGLUM03G07450, OGLUM01G12150, OGLUM01G44340, OGLUM06G11460, OGLUM08G02480, OGLUM09G02310, OGLUM01G31160, OGLUM01G39630, OGLUM09G15930, OGLUM11G07350, OGLUM05G18140, OGLUM03G26520, OGLUM03G24520, OGLUM04G21410, EPlOGLuG00000002875, OGLUM09G17450, OGLUM08G22750, OGLUM02G06710, OGLUM12G09840, OGLUM01G20110, EPlOGLuG00000001270, OGLUM03G40280, OGLUM02G29370, OGLUM06G04890,
OGLUM08G25400, OGLUM06G20390, OGLUM07G23480, OGLUM04G30000, OGLUM04G12900, OGLUM05G21040, OGLUM01G46590, OGLUM04G19930, OGLUM01G22680, OGLUM06G24870, OGLUM09G16590, OGLUM06G13240, OGLUM09G10360, OGLUM05G08020, OGLUM11G00320, OGLUM12G19880, OGLUM06G02650, OGLUM03G11690, OGLUM06G18440, OGLUM12G16390, OGLUM07G02970, OGLUM02G33820, OGLUM02G17770, OGLUM10G12910, OGLUM12G13540,
OGLUM06G14590, OGLUM11G05640, OGLUM04G16060, OGLUM06G27670, OGLUM09G02790, OGLUM01G40070, OGLUM04G25430, OGLUM12G15730, OGLUM02G21100, OGLUM01G01300, OGLUM12G20120, OGLUM05G27640, OGLUM10G17260, OGLUM01G24560, OGLUM08G13980, OGLUM02G35680, OGLUM02G10150, OGLUM10G15130, OGLUM07G27060, OGLUM04G11050, OGLUM07G05800, OGLUM01G04440, OGLUM11G04210, OGLUM07G03950, OGLUM01G44550,
OGLUM03G29550, EPlOGLuG00000000089, OGLUM02G35190, OGLUM05G27440, OGLUM11G03970, OGLUM05G07450, OGLUM09G12280, OGLUM03G25610, OGLUM05G27880, OGLUM04G15160, OGLUM05G11940, OGLUM08G11410, OGLUM11G18790, OGLUM06G09940, OGLUM10G18160, OGLUM06G10990, OGLUM06G21870, OGLUM04G05320, OGLUM12G04640, OGLUM06G02440, EPlOGLuG00000003217, OGLUM09G15510, OGLUM12G05900, OGLUM02G15090, OGLUM11G06530,
OGLUM12G19100, OGLUM11G10170, OGLUM12G13210, OGLUM05G20910, OGLUM05G19170, OGLUM02G10430, OGLUM12G07970, OGLUM02G32600, OGLUM04G04820, OGLUM04G25640, OGLUM12G06640, OGLUM04G03940, OGLUM12G10800, OGLUM01G23920, OGLUM02G27910, OGLUM06G28930, OGLUM08G02330, OGLUM10G10660, OGLUM12G17950, OGLUM05G29450, OGLUM01G45540, OGLUM08G03510, OGLUM03G38290, OGLUM05G06160, OGLUM01G22020,
OGLUM05G21830, OGLUM05G04010, OGLUM03G28470, OGLUM03G39800, OGLUM06G22620, OGLUM03G14260, OGLUM01G30420, OGLUM09G08780, OGLUM11G09130, OGLUM04G16780, OGLUM05G23700, OGLUM12G04960, OGLUM09G10340, OGLUM07G00130, OGLUM02G06920, OGLUM03G29150, OGLUM06G25160, OGLUM08G23390, OGLUM02G25170, OGLUM05G28650, OGLUM02G37260, OGLUM09G08620, OGLUM01G27490, EPlOGLuG00000002226, OGLUM02G16010,
OGLUM03G07760, OGLUM01G46170, OGLUM02G25560, OGLUM01G02650, OGLUM10G06030, OGLUM06G22250, OGLUM06G20470, OGLUM11G15080, OGLUM09G15730, OGLUM06G20380, OGLUM04G29570, OGLUM03G09870, OGLUM12G14950, OGLUM09G05470, OGLUM03G28160, OGLUM01G10690, OGLUM02G12040, OGLUM10G05240, OGLUM04G25200, OGLUM12G04150, OGLUM03G33200, OGLUM10G06020, OGLUM10G11980, OGLUM06G23730, OGLUM01G50280,
OGLUM01G48530, OGLUM04G21810, OGLUM02G17660, OGLUM12G20540, OGLUM09G16250, OGLUM06G09000, OGLUM11G13640, OGLUM05G00420, OGLUM06G23510, OGLUM05G05800, OGLUM06G24590, OGLUM01G42580, OGLUM04G00640, OGLUM04G23710, OGLUM07G18220, OGLUM06G28810, OGLUM02G16970, OGLUM04G23150, OGLUM01G13050, OGLUM08G07610, OGLUM06G05980, OGLUM01G06300, OGLUM10G13990, OGLUM02G06210, OGLUM02G30200,
EPlOGLuG00000000273, OGLUM11G14730, OGLUM04G20300, OGLUM01G16710, OGLUM09G14310, OGLUM06G02060, OGLUM11G19900, OGLUM07G10550, OGLUM04G27470, OGLUM05G11860, OGLUM07G26300, OGLUM10G18010, OGLUM06G29610, OGLUM11G18180, OGLUM06G06060, OGLUM01G49430, OGLUM12G15610, OGLUM02G05170, OGLUM10G13900, OGLUM09G09130, OGLUM01G26980, OGLUM02G06520, OGLUM03G31410, OGLUM10G11080, OGLUM02G18680,
OGLUM01G13280, OGLUM12G17260, OGLUM05G22070, OGLUM03G05740, OGLUM04G07000, OGLUM03G28040, OGLUM01G44360, OGLUM05G02950, OGLUM03G13200, OGLUM01G22710, OGLUM07G04400, OGLUM10G13570, OGLUM02G22190, OGLUM03G05950, OGLUM02G01610, OGLUM08G08950, OGLUM12G04710, OGLUM05G20970, OGLUM06G26770, OGLUM05G25660, OGLUM12G04460, OGLUM08G03380, OGLUM05G09900, OGLUM02G30850, OGLUM08G16080,
OGLUM02G28610, OGLUM12G01040, OGLUM01G16020, OGLUM02G28870, OGLUM01G10120, OGLUM01G35000, OGLUM12G12420, OGLUM04G08430, OGLUM12G20960, OGLUM01G45030, OGLUM04G06880, OGLUM04G20830, OGLUM08G24960, OGLUM01G06280, OGLUM12G08000, OGLUM08G02380, OGLUM04G02690, OGLUM02G23000, OGLUM08G22160, OGLUM02G23380, OGLUM10G18460, OGLUM02G38240, OGLUM06G18740, OGLUM11G04410, OGLUM04G13600,
OGLUM06G01010, EPlOGLuG00000000712, OGLUM12G12300, OGLUM09G02050, OGLUM09G02190, OGLUM02G37170, OGLUM01G43810, OGLUM09G01520, OGLUM03G38700, OGLUM02G36520, OGLUM08G10840, OGLUM09G17670, OGLUM03G25990, OGLUM02G27450, OGLUM08G16030, OGLUM07G03390, OGLUM02G21050, OGLUM02G15850, OGLUM05G22600, OGLUM12G05770, OGLUM02G19840, OGLUM01G36270, OGLUM10G10990, OGLUM12G10680, OGLUM02G20980,
OGLUM03G21010, OGLUM02G03890, OGLUM09G12210, OGLUM08G21850, OGLUM01G27580, OGLUM08G20580, OGLUM04G13950, OGLUM01G10910, OGLUM03G41520, OGLUM09G18640, OGLUM04G18450, OGLUM03G38200, OGLUM05G25100, OGLUM02G08330, OGLUM06G29100, OGLUM04G03480, OGLUM04G23410, OGLUM08G22030, OGLUM08G00080, OGLUM11G04550, OGLUM09G02700, OGLUM09G00220, OGLUM11G04470, OGLUM06G28790, OGLUM10G08020,
OGLUM10G09680, OGLUM07G06630, OGLUM04G07800, OGLUM09G02930, OGLUM08G02740, OGLUM06G26370, OGLUM08G18110, OGLUM11G02630, OGLUM02G01260, OGLUM11G15290, OGLUM01G49660, OGLUM09G01840, OGLUM10G10500, OGLUM04G16640, OGLUM04G10030, OGLUM05G12250, OGLUM01G47910, OGLUM11G14520, OGLUM10G12180, OGLUM10G10620, OGLUM01G01430, OGLUM01G11100, OGLUM06G10660, OGLUM09G16510, OGLUM05G04900,
OGLUM07G03400, OGLUM08G08080, OGLUM09G03730, OGLUM01G19290, OGLUM01G10410, OGLUM04G14230, OGLUM04G02000, OGLUM12G01160, OGLUM02G27370, OGLUM04G12560, OGLUM04G11240, OGLUM12G14750, OGLUM10G16380, OGLUM12G06190, OGLUM08G02900, OGLUM09G18810, OGLUM01G45270, OGLUM05G15630, OGLUM03G31570, OGLUM07G05520, OGLUM08G20510, OGLUM11G04900, OGLUM02G02040, OGLUM10G17230, OGLUM02G19140,
OGLUM04G01130, OGLUM10G00060, OGLUM01G14850, OGLUM06G09290, OGLUM07G18590, OGLUM05G14860, OGLUM01G29620, OGLUM06G19870, OGLUM08G14210, OGLUM01G45350, OGLUM04G15590, OGLUM01G26550, OGLUM07G25270, OGLUM05G04870, OGLUM03G33440, OGLUM10G08910, OGLUM09G16890, OGLUM01G24820, OGLUM03G10770, OGLUM04G10660, OGLUM03G15820, OGLUM04G21770, OGLUM02G30660, OGLUM11G03560, OGLUM08G05850,
OGLUM04G20260, EPlOGLuG00000001469, OGLUM03G02520, OGLUM11G01470, OGLUM03G30600, OGLUM02G02090, OGLUM01G07590, EPlOGLuG00000000275, OGLUM09G06220, OGLUM12G14090, OGLUM03G35540, OGLUM05G15960, OGLUM12G02550, OGLUM10G09020, OGLUM05G00880, OGLUM10G05160, OGLUM07G15360, OGLUM02G13860, OGLUM01G24680, OGLUM04G24600, OGLUM01G40770, OGLUM06G03080, OGLUM09G18550, OGLUM09G15530, OGLUM01G08840,
OGLUM05G19670, OGLUM08G16810, OGLUM10G17640, OGLUM01G24890, OGLUM01G48500, OGLUM11G10460, OGLUM02G37230, OGLUM04G19920, OGLUM01G35570, OGLUM03G32680, OGLUM07G24110, OGLUM02G10670, OGLUM08G03500, OGLUM01G43260, OGLUM10G13960, OGLUM01G45960, OGLUM07G02140, OGLUM01G20010, OGLUM04G13030, EPlOGLuG00000000888, OGLUM01G46980, OGLUM03G07770, OGLUM08G21660, OGLUM02G07700, OGLUM10G17670,
OGLUM02G17990, OGLUM09G17170, EPlOGLuG00000002689, OGLUM08G11250, OGLUM08G25110, OGLUM06G08470, OGLUM04G03910, OGLUM01G19800, OGLUM07G06150, OGLUM01G12980, OGLUM02G17300, OGLUM04G29920, OGLUM02G02120, OGLUM04G10090, OGLUM06G15480, OGLUM02G13870, OGLUM12G09870, OGLUM02G33800, OGLUM02G00620, OGLUM03G40090, EPlOGLuG00000003522, OGLUM12G10540, OGLUM02G20380, OGLUM03G04730, OGLUM04G10050,
OGLUM06G05900, OGLUM01G11610, OGLUM02G04790, OGLUM07G01320, OGLUM04G10400, OGLUM01G06680, OGLUM10G09980, EPlOGLuG00000000038, OGLUM03G32430, OGLUM07G15680, EPlOGLuG00000002245, OGLUM11G20480, OGLUM08G00600, OGLUM12G11810, OGLUM03G05460, OGLUM11G23060, OGLUM04G06830, OGLUM01G08340, OGLUM02G11420, OGLUM01G48260, OGLUM06G26100, OGLUM08G21550, OGLUM03G34840, OGLUM08G22080, EPlOGLuG00000003323,
OGLUM10G09730, OGLUM05G28470, OGLUM07G11410, OGLUM10G01400, OGLUM03G37060, OGLUM09G06590, OGLUM08G09110, OGLUM03G19820, OGLUM01G29480, OGLUM09G17750, OGLUM01G48820, OGLUM02G23690, OGLUM12G14320, OGLUM01G01800, OGLUM10G09130, OGLUM01G29560, OGLUM06G26110, OGLUM04G06480, OGLUM01G31030, OGLUM01G42570, OGLUM03G00880, OGLUM07G23360, OGLUM04G26430, OGLUM01G47460, OGLUM05G14620,
OGLUM01G32080, OGLUM08G15420, OGLUM11G06520, OGLUM08G23830, OGLUM09G03750, OGLUM01G28980, OGLUM09G20960, OGLUM12G12980, OGLUM04G26090, OGLUM02G14460, OGLUM01G48290, OGLUM04G15700, OGLUM02G19810, OGLUM05G14330, OGLUM07G11510, OGLUM03G24100, OGLUM03G05170, OGLUM09G07220, OGLUM11G03770, OGLUM07G18170, OGLUM07G01710, OGLUM04G14460, OGLUM03G02540, OGLUM02G18930, OGLUM05G24040,
OGLUM01G45700, OGLUM04G27160, OGLUM06G04650, OGLUM02G37040, OGLUM07G04770, OGLUM06G22160, OGLUM12G17080, OGLUM09G08120, OGLUM09G14730, OGLUM08G04720, OGLUM06G19720, OGLUM05G17690, OGLUM04G04240, EPlOGLuG00000000132, OGLUM03G30480, OGLUM01G43350, OGLUM02G15990, OGLUM03G40970, OGLUM02G08190, OGLUM10G14850, OGLUM08G25360, OGLUM02G03220, OGLUM03G06280, OGLUM08G19400, OGLUM08G13040,
OGLUM04G26190, OGLUM12G17050, OGLUM02G07030, OGLUM04G17210, OGLUM09G15840, OGLUM08G25000, OGLUM05G04730, OGLUM05G00140, OGLUM08G00190, OGLUM09G01440, OGLUM07G12410, OGLUM03G05680, OGLUM07G00680, OGLUM02G39420, OGLUM01G48340, OGLUM03G14680, OGLUM01G30820, OGLUM02G15080, OGLUM02G39290, OGLUM08G17670, EPlOGLuG00000001072, OGLUM03G34950, OGLUM01G04070, EPlOGLuG00000002743, OGLUM02G21260,
OGLUM01G22810, OGLUM01G49840, OGLUM05G03270, OGLUM08G22730, OGLUM04G09230, OGLUM06G00290, OGLUM07G04350, OGLUM10G02850, OGLUM01G18600, OGLUM02G37460, OGLUM01G29370, OGLUM04G09650, OGLUM10G09800, OGLUM07G27410, OGLUM03G07540, OGLUM05G21690, OGLUM10G17750, OGLUM01G22730, OGLUM07G18750, OGLUM10G03190, OGLUM06G14140, OGLUM06G07900, OGLUM04G15510, OGLUM05G14100, OGLUM04G23510,
OGLUM11G21440, OGLUM03G13400, OGLUM02G14390, OGLUM06G22220, OGLUM03G07280, OGLUM02G39180, OGLUM08G17850, OGLUM10G19670, OGLUM03G04210, OGLUM07G14770, OGLUM03G38180, OGLUM09G05250, OGLUM01G13210, OGLUM05G10500, OGLUM02G09020, OGLUM04G30290, OGLUM01G40310, OGLUM01G25050, OGLUM10G12190, OGLUM05G01070, OGLUM09G14720, OGLUM05G14580, OGLUM04G28280, OGLUM05G12590, OGLUM05G10990,
OGLUM05G07880, OGLUM08G05080, OGLUM01G20570, OGLUM02G01830, OGLUM07G20810, OGLUM05G25560, OGLUM07G20200, OGLUM05G19270, OGLUM01G00010, OGLUM04G08100, OGLUM01G24630, OGLUM02G19730, OGLUM08G22050, OGLUM10G05460, EPlOGLuG00000003424, OGLUM04G29880, OGLUM10G10390, OGLUM02G38170, OGLUM06G19070, OGLUM12G03670, OGLUM08G10190, OGLUM02G28450, OGLUM10G16760, OGLUM09G03580, OGLUM04G26230,
OGLUM07G09500, OGLUM03G08440, OGLUM02G21840, OGLUM06G02330, OGLUM01G46380, OGLUM11G13310, OGLUM04G09260, OGLUM03G30730, OGLUM06G06140, OGLUM02G19790, OGLUM07G10110, OGLUM05G24010, OGLUM07G13250, OGLUM01G26860, OGLUM02G03050, OGLUM02G23790, EPlOGLuG00000000642, OGLUM07G20220, OGLUM05G09390, OGLUM02G30030, OGLUM04G20600, EPlOGLuG00000002961, OGLUM06G19940, OGLUM12G21830, OGLUM01G07930,
OGLUM03G17470, OGLUM03G38380, OGLUM09G10230, OGLUM03G07630, OGLUM06G01640, OGLUM04G02360, OGLUM11G02280, OGLUM03G23520, OGLUM03G04050, OGLUM03G20150, OGLUM09G06360, OGLUM05G04660, OGLUM01G23830, OGLUM05G18490, OGLUM09G15350, OGLUM10G16020, OGLUM04G29790, OGLUM04G26710, OGLUM03G36390, OGLUM11G19490, OGLUM04G26020, OGLUM06G27730, OGLUM01G00800, OGLUM01G32670, OGLUM06G00480,
OGLUM08G00960, OGLUM03G30190, OGLUM05G07400, OGLUM02G30870, OGLUM11G20570, OGLUM04G10610, OGLUM02G12300, OGLUM02G20700, OGLUM04G24750, OGLUM02G22430, OGLUM09G09100, OGLUM01G00390, OGLUM01G12690, OGLUM01G45250, EPlOGLuG00000003103, OGLUM08G16340, OGLUM05G26720, OGLUM03G38400, OGLUM05G24910, EPlOGLuG00000002345, OGLUM01G23860, OGLUM08G04000, OGLUM01G35110, OGLUM01G17530, OGLUM08G16580,
OGLUM06G04710, OGLUM06G09920, OGLUM09G14270, OGLUM01G36200, OGLUM05G00090, OGLUM09G07880, OGLUM05G05920, EPlOGLuG00000000088, OGLUM04G09270, OGLUM02G21670, OGLUM03G26880, OGLUM11G14360, OGLUM01G23540, OGLUM02G21750, OGLUM04G11310, OGLUM12G09720, OGLUM02G02000, OGLUM04G29090, OGLUM02G30940, OGLUM06G05460, OGLUM01G22740, OGLUM02G04040, OGLUM01G34580, OGLUM05G11490, OGLUM01G21470,
OGLUM12G20680, OGLUM04G19890, OGLUM01G17100, EPlOGLuG00000003163, OGLUM05G09190, OGLUM05G00360, OGLUM02G37160, OGLUM03G37930, OGLUM12G19530, OGLUM05G16210, OGLUM10G17940, OGLUM03G37200, OGLUM11G19480, OGLUM12G18170, OGLUM04G07350, OGLUM11G13230, OGLUM08G22040, OGLUM07G10370, OGLUM02G26450, OGLUM01G42060, OGLUM07G23150, OGLUM04G13670, OGLUM10G18690, OGLUM07G02030, OGLUM12G09270,
OGLUM11G17630, OGLUM06G10560, OGLUM01G04010, OGLUM09G16380, OGLUM01G12520, EPlOGLuG00000000588, OGLUM03G16570, OGLUM12G16790, OGLUM04G10720, OGLUM08G16090, OGLUM03G27260, OGLUM05G08510, OGLUM06G04280, OGLUM07G13470, OGLUM04G08520, OGLUM08G02580, OGLUM12G20900, OGLUM10G08130, OGLUM01G07420, OGLUM08G20280, OGLUM11G08040, OGLUM01G44850, OGLUM06G01250, OGLUM02G18150, OGLUM08G03410,
OGLUM09G17020, OGLUM08G07760, EPlOGLuG00000000605, OGLUM10G06790, OGLUM02G14010, OGLUM08G16480, OGLUM02G09530, OGLUM06G13660, OGLUM05G02880, OGLUM07G09910, OGLUM12G18420, OGLUM03G38250, OGLUM01G42630, OGLUM08G17090, OGLUM03G36360, OGLUM01G44840, OGLUM10G13770, OGLUM07G04100, OGLUM07G19470, OGLUM09G05090, OGLUM01G41170, OGLUM12G07580, OGLUM11G09600, OGLUM05G14690, OGLUM01G26520,
OGLUM11G05480, OGLUM02G30050, OGLUM01G27510, OGLUM01G11670, OGLUM09G17730, OGLUM12G13790, OGLUM11G20260, OGLUM09G00800, OGLUM01G13540, OGLUM03G11570, OGLUM03G22980, OGLUM12G10230, OGLUM01G14410, OGLUM07G19350, OGLUM03G24720, OGLUM11G04690, OGLUM12G20100, OGLUM04G12100, OGLUM01G24350, OGLUM05G27260, OGLUM03G29430, OGLUM10G10980, OGLUM01G20540, OGLUM08G16010, OGLUM01G49540
